Organism: Arabidopsis thaliana
Source: MapMan bin assignment (MapMan store resource 532)

Genes assigned to this bin (1):
- ILA (ILITYHIA)

MapMan bin: Protein biosynthesis > translation initiation > Pre-Initiation Complex (PIC) module > eIF2 Met-tRNA binding factor activity > eIF2 Met-tRNA binding factor complex > eIF2-alpha component activity > kinase co-activator (ILITHYIA/GCN1)
Identifier: 17.3.1.2.1.1.3
Parent bin: Protein biosynthesis > translation initiation > Pre-Initiation Complex (PIC) module > eIF2 Met-tRNA binding factor activity > eIF2 Met-tRNA binding factor complex > eIF2-alpha component activity
